Organism: Enterobacter cloacae subsp. cloacae ATCC 13047. Proteins placed by automatic annotation (unreviewed entries).

Sub-pathway: GDP-L-fucose from GDP-alpha-D-mannose
Step 2 of 2: GDP-L-fucose synthase (EC 1.1.1.271). Genes: fcl (ECL_03375, A0A0H3CMT4)
  GDP-beta-L-fucose + NADP(+) = GDP-4-dehydro-alpha-D-rhamnose + NADPH + H(+) [RHEA:18885]

Pathway: GDP-L-fucose biosynthesis via de novo pathway (nucleotide-sugar biosynthesis) in Enterobacter cloacae subsp. cloacae ATCC 13047.
